Pertussis - Ochotona princeps (American pika)
KEGG pathway opi05133
Organism: Ochotona princeps (American pika) (Eukaryotes > Animals > Mammals > Lagomorpha)
Projected from a reference pathway through KEGG orthologs, so not all of it need apply to this organism.
Class: Human Diseases > Infectious disease: bacterial

[Interactions and regulation (reference wiring, genes placed by orthology)]
  ATP is linked to RHOA/101535305 [RHOA] (relation type not given).
  RHOA/101535305 [RHOA] indirectly activates CFL1/CFL2/101536527 [CFL].
  Potassium cation is linked to the complex of NLRP3 + 101522554 [PYCARD] (relation type not given).
  The complex of NLRP3 + 101522554 [PYCARD] activates IL1B.
  3',5'-Cyclic AMP is linked to MAPK11 group (MAPK11, MAPK12, MAPK14, MAPK13) and MAPK3/101525427 [ERK] (relation type not given).
  MAPK11 group activates FOS/JUN by phosphorylation.
  MAPK3/101525427 [ERK] activates FOS/JUN by phosphorylation.
  SERPING1 inhibits the complex of C1R + C1S + C1QA/C1QB/C1QC.
  The complex of C1R + C1S + C1QA/C1QB/C1QC activates the complex of C4A + C2.
  The complex of C4A + C2 indirectly activates C3 and C5.
  C4BPA inhibits C4A.
  IRF1 induces expression of IL12A/IL12B/101520638 [IL12B].
  IRF8 induces expression of IL12A/IL12B/101520638 [IL12B].
  TLR4 activates the complex of MYD88 + TIRAP and 101535341 [TIRP].
  TLR4 indirectly activates MAPK3/101525427 [ERK] and GNAI1/GNAI3/GNAI2 by phosphorylation.
  101535341 [TIRP] activates TICAM1.
  TICAM1 indirectly activates IRF3.
  GNAI1/GNAI3/GNAI2 indirectly activates MAPK11 group, MAPK8/MAPK9/MAPK10 and MAPK3/101525427 [ERK] by phosphorylation.
  MAPK8/MAPK9/MAPK10 activates FOS/JUN by phosphorylation.
  MYD88 activates the complex of IRAK1 + IRAK4.
  The complex of IRAK1 + IRAK4 activates TRAF6.
  TRAF6 indirectly activates MAPK11 group and MAPK8/MAPK9/MAPK10 by phosphorylation.
  TRAF6 indirectly activates NFKB1/RELA.
  NOD1 indirectly activates IL1A/IL1B.
  IL1A/IL1B indirectly activates NOS2.

[Genes]
  C1R (101532973): complement C1r subcomponent [K01330; EC 3.4.21.41]
  C1S (101519319): complement C1s subcomponent [K01331; EC 3.4.21.42]
  C2 (101519169): complement C2 [K01332; EC 3.4.21.43]
  CALM1 (101516106): calmodulin-1 isoform X1 [K02183]
  CALM3 (101516467): calmodulin-3 [K02183]
  CALML4 (101519171): calmodulin-like protein 4 [K02183]
  CALM2 (101522293): calmodulin-2 isoform X1 [K02183]
  CALML5 (101529054): calmodulin-like protein 5 [K02183]
  CALML3 (101529298): calmodulin-like protein 3 [K02183]
  CASP3 (101531640): caspase-3 isoform X1 [K02187; EC 3.4.22.56]
  NFKB1 (101531611): LOW QUALITY PROTEIN: nuclear factor NF-kappa-B p105 subunit [K02580]
  TNF (101525561): tumor necrosis factor isoform X2 [K03156]
  TRAF6 (101518298): TNF receptor-associated factor 6 [K03175; EC 2.3.2.27]
  C1QA (101516603): complement C1q subcomponent subunit A [K03986]
  C1QB (101516369): complement C1q subcomponent subunit B [K03987]
  C1QC (118758587): complement C1q subcomponent subunit C [K03988]
  C4A (101518028): complement C4-A isoform X2 [K03989]
  C3 (101524590): complement C3 [K03990]
  C5 (101517435): complement C5 [K03994]
  SERPING1 (101526562): plasma protease C1 inhibitor [K04001]
  C4BPA (101527865): complement component 4 binding protein alpha [K04002]
  101525427: mitogen-activated protein kinase 1 [K04371; EC 2.7.11.24]
  MAPK3 (101530701): mitogen-activated protein kinase 3 isoform X1 [K04371; EC 2.7.11.24]
  FOS (101526067): proto-oncogene c-Fos isoform X1 [K04379]
  IL1A (101534324): interleukin-1 alpha [K04383]
  CD14 (101522877): monocyte differentiation antigen CD14 [K04391]
  CASP7 (101528295): caspase-7 [K04397; EC 3.4.22.60]
  MAPK8 (101518695): mitogen-activated protein kinase 8 [K04440; EC 2.7.11.24]
  MAPK9 (101524844): mitogen-activated protein kinase 9 isoform X1 [K04440; EC 2.7.11.24]
  MAPK10 (101531453): mitogen-activated protein kinase 10 isoform X1 [K04440; EC 2.7.11.24]
  MAPK11 (101524339): mitogen-activated protein kinase 11 [K04441; EC 2.7.11.24]
  MAPK12 (101524571): mitogen-activated protein kinase 12 isoform X1 [K04441; EC 2.7.11.24]
  MAPK14 (101525120): mitogen-activated protein kinase 14 isoform X1 [K04441; EC 2.7.11.24]
  MAPK13 (101525684): mitogen-activated protein kinase 13 [K04441; EC 2.7.11.24]
  JUN (101521685): transcription factor AP-1 [K04448]
  RHOA (101525255): transforming protein RhoA isoform X1 [K04513]
  101535305: transforming protein RhoA-like isoform X1 [K04513]
  IL1B (101529213): interleukin-1 beta [K04519]
  GNAI1 (101516368): guanine nucleotide-binding protein G(i) subunit alpha-1 [K04630]
  GNAI3 (101525340): guanine nucleotide-binding protein G(i) subunit alpha [K04630]
  GNAI2 (101531957): guanine nucleotide-binding protein G(i) subunit alpha-2 [K04630]
  MYD88 (101524248): myeloid differentiation primary response protein MyD88 isoform X2 [K04729]
  IRAK1 (101523491): interleukin-1 receptor-associated kinase 1 [K04730; EC 2.7.11.1]
  IRAK4 (101526929): interleukin-1 receptor-associated kinase 4 [K04733; EC 2.7.11.1]
  RELA (101530066): transcription factor p65 [K04735]
  LY96 (101517656): lymphocyte antigen 96 isoform X1 [K05400]
  TIRAP (101536280): toll-interleukin 1 receptor (TIR) domain-containing adaptor protein [K05403]
  IL6 (101531329): interleukin-6 precursor [K05405]
  IL12A (101518190): interleukin-12 subunit alpha [K05406]
  101535341: TRIF-related adaptor molecule [K05409]
  IRF3 (101528748): interferon regulatory factor 3 [K05411]
  101520638: interleukin-12 subunit beta-like [K05425]
  IL12B (101523854): interleukin-12 subunit beta [K05425]
  IL23A (101536433): interleukin-23 subunit alpha [K05426]
  IL10 (101529586): interleukin-10 [K05443]
  101522082: C-X-C motif chemokine 5/6 [K05506]
  ITGB1 (101516514): integrin beta-1 [K05719]
  101532669: LOW QUALITY PROTEIN: integrin beta-1-like [K05719]
  CFL1 (101528596): cofilin-1 [K05765]
  CFL2 (101534223): cofilin-2 [K05765]
  101536527: cofilin-1-like [K05765]
  TICAM1 (101530235): TIR domain-containing adapter molecule 1 [K05842]
  ITGAM (101523123): integrin alpha-M [K06461]
  ITGB2 (101518820): integrin beta-2 [K06464]
  ITGA5 (101526395): integrin alpha-5 [K06484]
  NOD1 (101527127): nucleotide-binding oligomerization domain-containing protein 1 [K08727]
  IRF1 (101523850): interferon regulatory factor 1 [K09444]
  CXCL8 (101535726): interleukin-8 [K10030]
  101536174: pulmonary surfactant-associated protein A-like isoform X1 [K10067]
  IRF8 (101530442): interferon regulatory factor 8 [K10155]
  TLR4 (101536535): toll-like receptor 4 [K10160]
  101522554: apoptosis-associated speck-like protein containing a CARD isoform X1 [K12799]
  NLRP3 (101533498): NACHT, LRR and PYD domains-containing protein 3 isoform X1 [K12800]
  NOS2 (101535394): nitric oxide synthase, inducible [K13241; EC 1.14.13.39]
